Glycine, serine and threonine metabolism - Candidatus Blochmanniella pennsylvanica
KEGG pathway bpn00260
Organism: Candidatus Blochmanniella pennsylvanica (Prokaryotes > Bacteria > Enterobacteria > Blochmanniella)
Genes are placed on KEGG's reference pathway by orthology. The organism may not use every step.
Class: Metabolism > Amino acid metabolism

Threonine biosynthesis, aspartate => homoserine => threonine (module M00018, complete in this genome):
1. L-Aspartate => 4-Phospho-L-aspartate. ATP + L-Aspartate <=> ADP + 4-Phospho-L-aspartate (R00480, EC 2.7.2.4). Catalysed by bifunctional aspartokinase / homoserine dehydrogenase 1: thrA (BPEN_115).
2. 4-Phospho-L-aspartate => L-Aspartate 4-semialdehyde. L-Aspartate 4-semialdehyde + Orthophosphate + NADP+ <=> 4-Phospho-L-aspartate + NADPH + H+ (R02291, EC 1.2.1.11). Catalysed by aspartate-semialdehyde dehydrogenase: asd (BPEN_594).
3. L-Aspartate 4-semialdehyde <=> L-Homoserine. L-Homoserine + NAD+ <=> L-Aspartate 4-semialdehyde + NADH + H+ (R01773, EC 1.1.1.3). Catalysed by bifunctional aspartokinase / homoserine dehydrogenase 1: thrA. Alternatively: L-Homoserine + NADP+ <=> L-Aspartate 4-semialdehyde + NADPH + H+ (R01775, EC 1.1.1.3). Catalysed by bifunctional aspartokinase / homoserine dehydrogenase 1: thrA.
4. L-Homoserine => O-Phospho-L-homoserine. ATP + L-Homoserine <=> ADP + O-Phospho-L-homoserine (R01771, EC 2.7.1.39). Catalysed by homoserine kinase: thrB (BPEN_116).
5. O-Phospho-L-homoserine => L-Threonine. O-Phospho-L-homoserine + H2O <=> L-Threonine + Orthophosphate (R01466, EC 4.2.3.1). Catalysed by threonine synthase: thrC (BPEN_117).

Further reactions:
* Glycine <=> L-Serine. 5,10-Methylenetetrahydrofolate + Glycine + H2O <=> Tetrahydrofolate + L-Serine (R00945, EC 2.1.2.1). Catalysed by glycine hydroxymethyltransferase: glyA (BPEN_556).
* L-Serine => Pyruvate. L-Serine <=> Pyruvate + Ammonia (R00220, EC 4.3.1.19). Catalysed by threonine dehydratase: ilvA (BPEN_610).
* 3-Phosphonooxypyruvate <=> O-Phospho-L-serine. O-Phospho-L-serine + 2-Oxoglutarate <=> 3-Phosphonooxypyruvate + L-Glutamate (R04173, EC 2.6.1.52). Catalysed by phosphoserine aminotransferase: serC (BPEN_394).
* Dihydrolipoylprotein => Lipoylprotein. Dihydrolipoylprotein + NAD+ <=> Lipoylprotein + NADH + H+ (R03815, EC 1.8.1.4). Catalysed by dihydrolipoyl dehydrogenase: lpdA (BPEN_156).
* L-Threonine => 2-Oxobutanoate. L-Threonine <=> 2-Oxobutanoate + Ammonia (R00996, EC 4.3.1.19). Catalysed by threonine dehydratase: ilvA.
* L-Serine => Phosphatidylserine. CDP-diacylglycerol + L-Serine <=> CMP + Phosphatidylserine (R01800, EC 2.7.8.8). Catalysed by CDP-diacylglycerol---serine O-phosphatidyltransferase: pssA (BPEN_571).
* L-Serine => L-Tryptophan. L-Serine + Indoleglycerol phosphate <=> L-Tryptophan + D-Glyceraldehyde 3-phosphate + H2O (R02722, EC 4.2.1.20). Catalysed by tryptophan synthase alpha chain: trpA (BPEN_443); tryptophan synthase beta chain: trpB (BPEN_442).
* 2-Phospho-D-glycerate <=> 3-Phospho-D-glycerate (R01518, EC 5.4.2.11). Catalysed by 2,3-bisphosphoglycerate-dependent phosphoglycerate mutase: gpmA (BPEN_352).

Modules complete in this genome:
* Threonine biosynthesis, aspartate => homoserine => threonine (M00018)
